L-tryptophan biosynthesis in Grimontia marina

Class: Amino-acid biosynthesis. Proteins placed by automatic annotation (unreviewed entries).

Sub-pathway: L-tryptophan from chorismate
Step 1 of 5: anthranilate synthase (EC 4.1.3.27). Genes: trpE (GMA8713_04618, A0A128FJV6)
  chorismate + L-glutamine = anthranilate + pyruvate + L-glutamate + H(+) [RHEA:21732]
Step 2 of 5: anthranilate phosphoribosyltransferase (EC 2.4.2.18). Genes: trpGD_1 (GMA8713_04616, A0A128FIG3)
  N-(5-phospho-beta-D-ribosyl)anthranilate + diphosphate = 5-phospho-alpha-D-ribose 1-diphosphate + anthranilate [RHEA:11768]
Step 4 of 5: indole-3-glycerol-phosphate synthase (EC 4.1.1.48); phosphoribosylanthranilate isomerase (EC 5.3.1.24). Genes: trpC (GMA8713_04615, A0A128FJW1)
  1-(2-carboxyphenylamino)-1-deoxy-D-ribulose 5-phosphate + H(+) = (1S,2R)-1-C-(indol-3-yl)glycerol 3-phosphate + CO2 + H2O [RHEA:23476]
  N-(5-phospho-beta-D-ribosyl)anthranilate = 1-(2-carboxyphenylamino)-1-deoxy-D-ribulose 5-phosphate [RHEA:21540]
Step 5 of 5: tryptophan synthase (EC 4.2.1.20). Genes: trpA (GMA8713_04613, A0A128FIG2), trpB (GMA8713_04614, A0A128FJ30)
  (1S,2R)-1-C-(indol-3-yl)glycerol 3-phosphate + L-serine = D-glyceraldehyde 3-phosphate + L-tryptophan + H2O [RHEA:10532]
